Pathway: Lysosome - Leishmania mexicana
KEGG pathway lmi04142
Organism: Leishmania mexicana (Eukaryotes > Protists > Euglenozoa > Kinetoplasts)
Genes are placed on KEGG's reference pathway by orthology. The organism may not use every step.
Only part of this genome's gene assignments is listed here.
Class: Cellular Processes > Transport and catabolism

[Genes]
LMXM_21_1340: putative ATP synthase [K02144]
LMXM_33_3670: vacuolar ATP synthase catalytic subunit A,putative [K02145; EC 7.1.2.2]
LMXM_05_1140: vacuolar ATPase subunit-like protein [K02146]
LMXM_18_0560: putative vacuolar ATP synthase subunit c [K02148]
LMXM_12_0520: putative vacuolar ATP synthase subunit [K02151]
LMXM_28_1160: putative vacuolar type h+ ATPase subunit [K02155]
LMXM_29_3660: putative V-type ATPase, C subunit [K03661]
LMXM_33_3940: phosphatidylinositol 3-kinase-like protein [K07203; EC 2.7.11.1]
LMXM_33_4530: phosphatidylinositol 3-kinase (tor2)-like protein [K07203; EC 2.7.11.1]
LMXM_36_6320: putative phosphatidylinositol 3 kinase [K07203; EC 2.7.11.1]
LMXM_18_0890: putative rab7 GTP binding protein [K07897; EC 3.6.5.2]
LMXM_34_0870: hypothetical protein [K11137]
LMXM_33_2330: putative clathrin coat assembly protein AP17 [K11827]
LMXM_22_0010: hypothetical protein [K12389]
LMXM_33_3970: putative adaptor gamma-1 chain [K12391]
LMXM_18_0450: putative serine carboxypeptidase (CBP1) [K13289; EC 3.4.16.5]
LMXM_13_1210: nucleobase transporter [K15014]
LMXM_15_1230: putative nucleoside transporter 1 [K15014]
LMXM_15_1240: putative nucleoside transporter 1 [K15014]
LMXM_36_1940: putative nucleoside transporter 1 [K15014]
LMXM_30_2890: hypothetical protein [K20179]
LMXM_18_1070: vacuolar protein sorting complex subunit,putative [K20180]
